L-isoleucine biosynthesis in Algibacter pectinivorans

Class: Amino-acid biosynthesis. Proteins placed by automatic annotation (unreviewed entries).

Sub-pathway: 2-oxobutanoate from L-threonine
Step 1 of 1: threonine ammonia-lyase (EC 4.3.1.19). Genes: ilvA (SAMN04487987_10451, A0A1I1PTN6)
  L-threonine = 2-oxobutanoate + NH4(+) [RHEA:22108]

Sub-pathway: L-isoleucine from 2-oxobutanoate
Step 1 of 4: acetolactate synthase (EC 2.2.1.6). Genes: SAMN04487987_10448 (A0A1I1PMA6), SAMN04487987_10449 (A0A1I1PMF2)
  2 pyruvate + H(+) = (2S)-2-acetolactate + CO2 [RHEA:25249]
Step 2 of 4: ketol-acid reductoisomerase (NADP(+)) (EC 1.1.1.86); ketol-acid reductoisomerase [NAD(P)(+)] (EC 1.1.1.383). Genes: ilvC (SAMN04487987_10450, A0A1I1PMK7)
  (2R)-2,3-dihydroxy-3-methylbutanoate + NADP(+) = (2S)-2-acetolactate + NADPH + H(+) [RHEA:22068]
  (2R,3R)-2,3-dihydroxy-3-methylpentanoate + NADP(+) = (S)-2-ethyl-2-hydroxy-3-oxobutanoate + NADPH + H(+) [RHEA:13493]
Step 3 of 4: dihydroxy-acid dehydratase (EC 4.2.1.9). Genes: ilvD (SAMN04487987_10447, A0A1I1PM96)
  (2R)-2,3-dihydroxy-3-methylbutanoate = 3-methyl-2-oxobutanoate + H2O [RHEA:24809]
  (2R,3R)-2,3-dihydroxy-3-methylpentanoate = (S)-3-methyl-2-oxopentanoate + H2O [RHEA:27694]
Step 4 of 4: branched-chain-amino-acid transaminase (EC 2.6.1.42). Genes: SAMN04487987_10687 (A0A1I1QEY0)
  L-isoleucine + 2-oxoglutarate = (S)-3-methyl-2-oxopentanoate + L-glutamate [RHEA:24801]
  L-leucine + 2-oxoglutarate = 4-methyl-2-oxopentanoate + L-glutamate [RHEA:18321]
  L-valine + 2-oxoglutarate = 3-methyl-2-oxobutanoate + L-glutamate [RHEA:24813]
